Gut microbiome atlas model msp_0439: Glutathione metabolism
Organism: unclassified Alistipes (metagenomic species pangenome msp_0439)
5 reactions.
The model file names no subsystems; reactions are grouped by the subsystem or pathway that their identifiers have in BiGG, VMH, KEGG or MetaCyc, so a group may be only a fragment of its pathway.

- NADPH + H+ + Oxidized glutathione -> NADP + 2 GSH in the cytosol. glutathione:NADP+ oxidoreductase (EC 1.6.4.2, 1.8.1.7), no gene assigned.
- H2O + GSH <-> L-Glutamate + Cys-Gly in the cytosol. glutathione hydralase (periplasmic) (EC 2.3.2.2, 3.4.11.4), no gene assigned.
- H2O + Cys-Gly <-> Glycine + L-Cysteine in the cytosol. membrane alanyl aminopeptidase (EC 3.4.11.2, 3.4.11.1, 3.4.11.23, 3.4.13.3), no gene assigned.
- H2O + 2'-Deoxyribonucleoside diphosphate + Tryparedoxin disulfide -> 2 H+ + Ribonucleoside diphosphate + Tryparedoxin in the cytosol. 2'-deoxyribonucleoside-diphosphate:tryparedoxin-disulfide (EC 1.17.4.1), no gene assigned.
- TSH + Ribonucleoside diphosphate -> H2O + TSST + 2'-Deoxyribonucleoside diphosphate in the cytosol. 2'-deoxyribonucleoside-diphosphate:trypanothione-disulfide (EC 1.17.4.1), no gene assigned.